Glycolysis in alpha proteobacterium IMCC14465

Class: Carbohydrate degradation. Proteins placed by automatic annotation (unreviewed entries).

Sub-pathway: D-glyceraldehyde 3-phosphate and glycerone phosphate from D-glucose
Step 2 of 4: glucose-6-phosphate isomerase (EC 5.3.1.9). Genes: pgi (IMCC14465_16800, J9A2M9)
  alpha-D-glucose 6-phosphate = beta-D-fructose 6-phosphate [RHEA:11816]
Step 4 of 4: fructose-bisphosphate aldolase (EC 4.1.2.13). Genes: IMCC14465_12320 (J9DHP8)
  beta-D-fructose 1,6-bisphosphate = D-glyceraldehyde 3-phosphate + dihydroxyacetone phosphate [RHEA:14729]

Sub-pathway: D-glyceraldehyde 3-phosphate from glycerone phosphate
Step 1 of 1: triose-phosphate isomerase (EC 5.3.1.1). Genes: tpiA (IMCC14465_00280, J9E2U5)
  D-glyceraldehyde 3-phosphate = dihydroxyacetone phosphate [RHEA:18585]

Sub-pathway: pyruvate from D-glyceraldehyde 3-phosphate
Step 2 of 5: phosphoglycerate kinase (EC 2.7.2.3). Genes: pgk (IMCC14465_12330, J9DWN3)
  (2R)-3-phosphoglycerate + ATP = (2R)-3-phospho-glyceroyl phosphate + ADP [RHEA:14801]
Step 3 of 5: phosphoglycerate mutase (2,3-diphosphoglycerate-dependent) (EC 5.4.2.11); phosphoglycerate mutase (2,3-diphosphoglycerate-independent) (EC 5.4.2.12). Genes: gpmA (IMCC14465_08390, J9DG26)
  (2R)-2-phosphoglycerate = (2R)-3-phosphoglycerate [RHEA:15901]
Step 4 of 5: phosphopyruvate hydratase (EC 4.2.1.11). Genes: eno (IMCC14465_00200, J9DJT1)
  (2R)-2-phosphoglycerate = phosphoenolpyruvate + H2O [RHEA:10164]
